Pyridoxal 5'-phosphate salvage in Chitinophaga polysaccharea

Class: Cofactor metabolism. Proteins placed by automatic annotation (unreviewed entries).

Sub-pathway: pyridoxal 5'-phosphate from pyridoxine 5'-phosphate
Step 1 of 1: pyridoxal 5'-phosphate synthase (EC 1.4.3.5). Genes: pdxH (FHW36_101459, A0A561Q2I2)
  pyridoxine 5'-phosphate + O2 = pyridoxal 5'-phosphate + H2O2 [RHEA:15149]
  pyridoxamine 5'-phosphate + O2 + H2O = pyridoxal 5'-phosphate + H2O2 + NH4(+) [RHEA:15817]
